Organism: Dunaliella salina
Source: PlantRegMap
Method: promoter scan with the factor's binding motif, no further support

Genes with the motif in their promoter (52):
Dusal.0316s00009, Dusal.0084s00002, Dusal.0350s00009, Dusal.0040s00024, Dusal.0866s00006, Dusal.0135s00011, Dusal.0566s00002, Dusal.0521s00011, Dusal.0065s00002, Dusal.1675s00001, Dusal.0784s00004, Dusal.0030s00036, Dusal.0502s00002, Dusal.0110s00015, Dusal.3861s00001, Dusal.0146s00012, Dusal.0047s00016, Dusal.0193s00020, Dusal.0422s00012, Dusal.0023s00036, Dusal.1538s00002, Dusal.0423s00003, Dusal.0605s00005, Dusal.0214s00004, Dusal.0173s00007,
Dusal.0052s00008, Dusal.0283s00006, Dusal.0287s00005, Dusal.0034s00015, Dusal.0525s00003, Dusal.0399s00005, Dusal.0055s00002, Dusal.3493s00001, Dusal.0148s00008, Dusal.0822s00005, Dusal.0310s00001, Dusal.2070s00001, Dusal.0256s00004, Dusal.0273s00011, Dusal.0241s00003, Dusal.1168s00005, Dusal.0239s00001, Dusal.0407s00013, Dusal.0144s00015, Dusal.0046s00004, Dusal.0309s00008, Dusal.0022s00004, Dusal.0291s00019, Dusal.0246s00006, Dusal.0283s00014,
Dusal.0135s00010, Dusal.0112s00021

Regulon: Dusal.0423s00003 targets
